Organism: Durio zibethinus
Source: MapMan bin assignment (PLAZA 5.0)

Polypeptide (8):
Duzib187G0488, Duzib187G1080, Duzib187G1857, Duzib205G1200, Duzib235G1226, Duzib264G0396, Duzib264G0703, Duzib264G1041

CEP-receptor kinase (5):
Duzib177G0302 Duzib093G0728 Duzib211G0226 Duzib041G0787 Duzib116G0647

Polypeptide (4):
Duzib133G0339, Duzib138G0186, Duzib211G0585, Duzib211G0697

MapMan bin: Nutrient uptake > nitrogen assimilation > systemic nitrogen signalling
Identifier: 25.1.1
Parent bin: Nutrient uptake > nitrogen assimilation
Child terms with annotated genes: Nutrient uptake > nitrogen assimilation > systemic nitrogen signalling > signalling polypeptide (CEP) (8); Nutrient uptake > nitrogen assimilation > systemic nitrogen signalling > CEP-receptor kinase (CEPR) (5); Nutrient uptake > nitrogen assimilation > systemic nitrogen signalling > signalling polypeptide (CEPD) (4)
